Nucleotide Metabolism in Oceanicola litoreus DSM 29440
Subsystem of EMBL GEMs Oceanicola litoreus DSM 29440, a genome-scale metabolic model of Oceanicola litoreus DSM 29440. It holds 3 reactions and 3 genes.
The model file names no subsystems; reactions are grouped by the subsystem or pathway that their identifiers have in BiGG, VMH, KEGG or MetaCyc, so a group may be only a fragment of its pathway.

1. Adenylate kinase (Inorganic triphosphate), EC 2.7.4.3
   AMP + Inorganic triphosphate <-> ADP + Diphosphate  (cytosol)
   Genes: WP_074254297.1

2. CTP synthase  NH3, EC 6.3.4.2
   ATP + Ammonium + UTP -> ADP + CTP + 2 H+ + Phosphate  (cytosol)
   Genes: WP_074256329.1

3. 5-Methylcytosine aminohydrolase, EC 3.5.4.1
   H+ + H2O + 5-Methylcytosine <-> Ammonium + Thymine  (cytosol)
   Genes: WP_074254869.1

Genes: WP_074254297.1, WP_074256329.1, WP_074254869.1